Fatty Acid Metabolism in Lactobacillus equigenerosi DSM 18793 JCM 14505
Subsystem of EMBL GEMs Lactobacillus equigenerosi DSM 18793 JCM 14505, a genome-scale metabolic model of Lactobacillus equigenerosi DSM 18793 JCM 14505. It holds 4 reactions.
The model file names no subsystems; reactions are grouped by the subsystem or pathway that their identifiers have in BiGG, VMH, KEGG or MetaCyc, so a group may be only a fragment of its pathway.

- ATP + 9 CoA + 7 FAD + 8 H2O + 8 NAD+ + Octadecenoate (n-C18:1) → 9 Acetyl-CoA + AMP + 7 FADH2 + 8 H+ + 8 NADH + Diphosphate in the cytosol. FAO10, no gene assigned.
- H2O + Phosphatidylethanolamine (dihexadecanoyl, n-C16:0) → 2-Acyl-sn-glycero-3-phosphoethanolamine (n-C16:0) + H+ + Hexadecanoate (n-C16:0) in the cytosol. PLIPA1E160 (EC 3.1.1.32), no gene assigned.
- H2O + Phosphatidylethanolamine (dioctadecanoyl, n-C18:0) → 2-Acyl-sn-glycero-3-phosphoethanolamine (n-C18:0) + H+ + Octadecanoate (n-C18:0) in the cytosol. PLIPA1E180 (EC 3.1.1.32), no gene assigned.
- 3 H+ + Malonyl-CoA + 2 NADPH + Octadecanoate (n-C18:0) → CO2 + CoA + H2O + 2 NADP+ + Arachidic acid in the cytosol. FAS200, no gene assigned.